A KEGG organism pathway
Organism: Triticum dicoccoides (wild emmer wheat) (Eukaryotes > Plants > Monocots > Grass family)
The steps and any description are KEGG's general ones. This genome's genes are matched to them by orthology.

[Reactions]
- 1-Methylxanthine => 1-Methyluric acid. 1-Methylxanthine + H2O + Oxygen <=> 1-Methyluric acid + Hydrogen peroxide (R07942, EC 1.17.3.2). Catalysed by xanthine dehydrogenase/oxidase: 119272045, 119337084.
- 1,3,7-Trimethyluric acid => 3,6,8-Trimethylallantoin. 1,3,7-Trimethyluric acid + Oxygen + 2 H2O <=> 3,6,8-Trimethylallantoin + CO2 + Hydrogen peroxide (R07981, EC 1.7.3.3). Catalysed by urate oxidase: 119269687, 119277699.
- 1,7-Dimethylxanthine => 1,7-Dimethyluric acid. 1,7-Dimethylxanthine + Oxygen + H2O <=> 1,7-Dimethyluric acid + Hydrogen peroxide (R07977, EC 1.17.3.2). Catalysed by xanthine dehydrogenase/oxidase: 119272045, 119337084.
- Theobromine => 3,7-Dimethyluric acid. Theobromine + H2O + Oxygen <=> 3,7-Dimethyluric acid + Hydrogen peroxide (R07978, EC 1.17.3.2). Catalysed by xanthine dehydrogenase/oxidase: 119272045, 119337084.
- 7-Methylxanthine => 7-Methyluric acid. 7-Methylxanthine + Oxygen + H2O <=> 7-Methyluric acid + Hydrogen peroxide (R07979, EC 1.17.3.2). Catalysed by xanthine dehydrogenase/oxidase: 119272045, 119337084.

The pathway described above: Caffeine metabolism - Triticum dicoccoides (wild emmer wheat)
KEGG pathway tdc00232
Class: Metabolism > Biosynthesis of other secondary metabolites
